EMBL GEMs Leisingera daeponensis DSM 23529: Alanine and Aspartate Metabolism
Organism: Leisingera daeponensis DSM 23529
5 reactions and 12 genes.
The model file names no subsystems; reactions are grouped by the subsystem or pathway that their identifiers have in BiGG, VMH, KEGG or MetaCyc, so a group may be only a fragment of its pathway.

reaction | equation | compartment | EC | gene rule | PMID
ALAR: Alanine racemase | L-Alanine ⇌ D-Alanine | cytosol | 5.1.1.1 | WP_027243644.1 | -
ASNS1: Asparagine synthase (glutamine-hydrolysing) | L-Aspartate + ATP + L-Glutamine + H2O → AMP + L-Asparagine + L-Glutamate + H+ + Diphosphate | cytosol | 6.3.5.4 | WP_084204379.1 | -
ASPTA: Aspartate transaminase | 2-Oxoglutarate + L-Aspartate ⇌ L-Glutamate + Oxaloacetate | cytosol | 2.6.1.1 | WP_027243678.1 or WP_027243825.1 or WP_027243955.1 or WP_027244250.1 or WP_027244824.1 or WP_027244945.1 or WP_027245786.1 or WP_036761225.1 | -
ASPTA6: E L-alanine-alpha-keto acid aminotransferase | L-Alanine + Oxaloacetate ⇌ L-Aspartate + Pyruvate | cytosol | 2.6.1.12 | WP_027243398.1 | -
ASPO1: L-aspartate oxidase | L-Aspartate + H2O + O2 → Hydrogen peroxide + Ammonium + Oxaloacetate | cytosol | 1.4.3.2 | WP_008556621.1 | -

Genes: WP_027243644.1, WP_084204379.1, WP_008556621.1, WP_027243678.1, WP_027243825.1, WP_027243955.1, WP_027244250.1, WP_027244824.1, WP_027244945.1, WP_027245786.1, WP_036761225.1, WP_027243398.1